A KEGG organism pathway
Organism: Enterobacter pseudoroggenkampii (Prokaryotes > Bacteria > Enterobacteria > Enterobacter)
The steps and any description are KEGG's general ones. This genome's genes are matched to them by orthology.

## Reaction sequence 1 (genes listed for only part of it)
1. L-Glutamate => 4-Aminobutanoate. Reaction R00261. No gene is listed for this step.
2. 4-Aminobutanoate <=> Succinate semialdehyde. 4-Aminobutanoate + 2-Oxoglutarate <=> Succinate semialdehyde + L-Glutamate (R01648, EC 2.6.1.19). Catalysed by 4-aminobutyrate aminotransferase: QVH39_01360, puuE (QVH39_10200).
3. Succinate semialdehyde => Succinate. Succinate semialdehyde + NAD+ + H2O <=> Succinate + NADH + H+ (R00713, EC 1.2.1.16, 1.2.1.24). Catalysed by succinate-semialdehyde dehydrogenase / glutarate-semialdehyde dehydrogenase: QVH39_20820, QVH39_02840; succinate-semialdehyde dehydrogenase: sad (QVH39_11490). Alternatively: Succinate semialdehyde + NADP+ + H2O <=> Succinate + NADPH + H+ (R00714, EC 1.2.1.16, 1.2.1.79). Catalysed by succinate-semialdehyde dehydrogenase / glutarate-semialdehyde dehydrogenase: QVH39_20820, QVH39_02840; succinate-semialdehyde dehydrogenase: sad.

## Further reactions
* Acetyl-CoA <=> Acetoacetyl-CoA. 2 Acetyl-CoA <=> CoA + Acetoacetyl-CoA (R00238, EC 2.3.1.9). Catalysed by acetyl-CoA C-acetyltransferase: QVH39_18920, QVH39_09395.
* Acetoacetate <=> (R)-3-Hydroxybutanoate. (R)-3-Hydroxybutanoate + NAD+ <=> Acetoacetate + NADH + H+ (R01361, EC 1.1.1.30). Catalysed by 3-hydroxybutyrate dehydrogenase: QVH39_09385.
* Acetoacetate <=> Acetoacetyl-CoA. Succinyl-CoA + Acetoacetate <=> Succinate + Acetoacetyl-CoA (R00410, EC 2.8.3.5). Catalysed by 3-oxoacid CoA-transferase subunit A: QVH39_09405; 3-oxoacid CoA-transferase subunit B: QVH39_09400.
* Succinate <=> Fumarate. Quinone + Succinate <=> Hydroquinone + Fumarate (R02164, EC 1.3.5.1). Catalysed by succinate dehydrogenase flavoprotein subunit: sdhA (QVH39_06340); succinate dehydrogenase iron-sulfur subunit: sdhB (QVH39_06345); succinate dehydrogenase cytochrome b subunit: sdhC (QVH39_06330); succinate dehydrogenase membrane anchor subunit: sdhD (QVH39_06335); succinate dehydrogenase flavoprotein subunit: frdA (QVH39_01940); succinate dehydrogenase iron-sulfur subunit: QVH39_01935; succinate dehydrogenase subunit C: frdC (QVH39_01930); succinate dehydrogenase subunit D: frdD (QVH39_01925).
* Pyruvate => Acetyl-CoA. Acetyl-CoA + Formate <=> CoA + Pyruvate (R00212, EC 2.3.1.54). Catalysed by formate C-acetyltransferase: pflB (QVH39_20275), pflB (QVH39_07470).
* Pyruvate => (S)-2-Acetolactate. (S)-2-Acetolactate + CO2 <=> 2 Pyruvate (R00226, EC 2.2.1.6). Catalysed by acetolactate synthase I/II/III large subunit: ilvG (QVH39_22475), ilvB (QVH39_00170), ilvI (QVH39_03500), alsS (QVH39_05665); acetolactate synthase I/III small subunit: ilvN (QVH39_00175), ilvN (QVH39_03505); acetolactate synthase II small subunit: ilvM (QVH39_22470).
* (S)-2-Acetolactate => (R)-Acetoin. (S)-2-Acetolactate <=> (R)-Acetoin + CO2 (R02948, EC 4.1.1.5). Catalysed by acetolactate decarboxylase: budA (QVH39_05660).
* (R)-Acetoin <=> (R,R)-Butane-2,3-diol. (R,R)-Butane-2,3-diol + NAD+ <=> (R)-Acetoin + NADH + H+ (R02946, EC 1.1.1.4). Catalysed by meso-butanediol dehydrogenase / (S,S)-butanediol dehydrogenase / diacetyl reductase: QVH39_05670.
* Diacetyl => (R)-Acetoin. (R)-Acetoin + NAD+ <=> Diacetyl + NADH + H+ (R02855, EC 1.1.1.303). Catalysed by meso-butanediol dehydrogenase / (S,S)-butanediol dehydrogenase / diacetyl reductase: QVH39_05670.
* Diacetyl => (S)-Acetoin. Diacetyl + NADH + H+ <=> (S)-Acetoin + NAD+ (R09078, EC 1.1.1.304). Catalysed by meso-butanediol dehydrogenase / (S,S)-butanediol dehydrogenase / diacetyl reductase: QVH39_05670.
* (S)-Acetoin <=> (S,S)-Butane-2,3-diol. (S,S)-Butane-2,3-diol + NAD+ <=> (S)-Acetoin + NADH + H+ (R03707, EC 1.1.1.76). Catalysed by meso-butanediol dehydrogenase / (S,S)-butanediol dehydrogenase / diacetyl reductase: QVH39_05670.
* Pyruvate => Acetyl-CoA. 2 Reduced ferredoxin + Acetyl-CoA + CO2 + 2 H+ <=> 2 Oxidized ferredoxin + Pyruvate + CoA (R01196, EC 1.2.7.1). Catalysed by pyruvate-ferredoxin/flavodoxin oxidoreductase: nifJ (QVH39_12530).
* Butanal => Butanoyl-CoA. Butanal + CoA + NAD+ <=> Butanoyl-CoA + NADH + H+ (R01172, EC 1.2.1.10). Catalysed by acetaldehyde dehydrogenase / alcohol dehydrogenase: adhE (QVH39_13265).
* Crotonoyl-CoA <=> (S)-3-Hydroxybutanoyl-CoA. (S)-3-Hydroxybutanoyl-CoA <=> Crotonoyl-CoA + H2O (R03026, EC 4.2.1.17). Catalysed by enoyl-CoA hydratase: paaF (QVH39_10620); 3-hydroxyacyl-CoA dehydrogenase / enoyl-CoA hydratase / 3-hydroxybutyryl-CoA epimerase: fadJ (QVH39_16385); 3-hydroxyacyl-CoA dehydrogenase / enoyl-CoA hydratase / 3-hydroxybutyryl-CoA epimerase / enoyl-CoA isomerase: fadB (QVH39_22125).
* (S)-3-Hydroxybutanoyl-CoA <=> Acetoacetyl-CoA. (S)-3-Hydroxybutanoyl-CoA + NAD+ <=> Acetoacetyl-CoA + NADH + H+ (R01975, EC 1.1.1.35). Catalysed by 3-hydroxyacyl-CoA dehydrogenase / enoyl-CoA hydratase / 3-hydroxybutyryl-CoA epimerase: fadJ; 3-hydroxyacyl-CoA dehydrogenase / enoyl-CoA hydratase / 3-hydroxybutyryl-CoA epimerase / enoyl-CoA isomerase: fadB.
* (S)-3-Hydroxybutanoyl-CoA <=> Acetoacetyl-CoA. (S)-3-Hydroxybutanoyl-CoA + NADP+ <=> Acetoacetyl-CoA + NADPH + H+ (R01976, EC 1.1.1.157). Catalysed by 3-hydroxybutyryl-CoA dehydrogenase: paaH (QVH39_10630).
* (S)-3-Hydroxybutanoyl-CoA <=> (R)-3-Hydroxybutanoyl-CoA (R03276, EC 5.1.2.3). Catalysed by 3-hydroxyacyl-CoA dehydrogenase / enoyl-CoA hydratase / 3-hydroxybutyryl-CoA epimerase: fadJ; 3-hydroxyacyl-CoA dehydrogenase / enoyl-CoA hydratase / 3-hydroxybutyryl-CoA epimerase / enoyl-CoA isomerase: fadB.
* meso-2,3-Butanediol <=> (R)-Acetoin. meso-2,3-Butanediol + NAD+ <=> (R)-Acetoin + NADH + H+ (R10505, EC 1.1.1.-). Catalysed by meso-butanediol dehydrogenase / (S,S)-butanediol dehydrogenase / diacetyl reductase: QVH39_05670.

## Compounds on the reference map, across all species
Pyruvate; Acetyl-CoA; L-Glutamate; 2-Oxoglutarate; Succinate; Succinyl-CoA; Fumarate; Methanol; Butanoyl-CoA; Acetoacetate; Acetone; Succinate semialdehyde; Butanoic acid; Acetoacetyl-CoA; 4-Aminobutanoate; (S)-3-Hydroxy-3-methylglutaryl-CoA; (R)-Malate; Diacetyl; (R)-Acetoin; Crotonoyl-CoA; 4-Hydroxybutanoic acid; (R)-3-Hydroxybutanoate; (S)-3-Hydroxybutanoyl-CoA; Maleic acid; Butanal; (S)-Acetoin; Propan-2-ol; Vinylacetyl-CoA; Glutaconyl-1-CoA; Butanoylphosphate; 2-Hydroxyglutarate; (R,R)-Butane-2,3-diol; (S,S)-Butane-2,3-diol; 2-Hydroxyglutaryl-CoA; (R)-3-Hydroxybutanoyl-CoA; (R)-3-((R)-3-Hydroxybutanoyloxy)butanoate; (S)-2-Acetolactate; 1-Butanol; Poly-beta-hydroxybutyrate; 3-Butynoate; 3-Butyn-1-al; 3-Butyn-1-ol; 4-Hydroxybutyryl-CoA; Methyl acetate; meso-2,3-Butanediol; Propane; Butane

The pathway described above: Butanoate metabolism - Enterobacter pseudoroggenkampii
KEGG pathway epu00650
Class: Metabolism > Carbohydrate metabolism

## Related pathways
* Glycolysis / Gluconeogenesis; Citrate cycle (TCA cycle); Alanine, aspartate and glutamate metabolism; Arginine and proline metabolism; Pyruvate metabolism; Vitamin B6 metabolism
